One subsystem of AGORA2 Bacteroides uniformis ERR1022412, a genome-scale metabolic model of Bacteroides uniformis ERR1022412, version 2.01: 3 reactions and 2 genes.

- Adenine + 5-Phospho-alpha-D-ribose 1-diphosphate → AMP + Diphosphate in the cytosol. Adenine Phosphoribosyltransferase (EC 2.4.2.7, 2.4.2.8), encoded by ERR1022412.contigs.RAST.CDS.1646.
- Guanine + 5-Phospho-alpha-D-ribose 1-diphosphate → GMP + Diphosphate in the cytosol. Guanine Phosphoribosyltransferase (EC 2.4.2.22, 2.4.2.7, 2.4.2.8), encoded by ERR1022412.contigs.RAST.CDS.2423.
- Hypoxanthine + 5-Phospho-alpha-D-ribose 1-diphosphate → IMP + Diphosphate in the cytosol. Hypoxanthine Phosphoribosyltransferase (Hypoxanthine) (EC 2.4.2.8), encoded by ERR1022412.contigs.RAST.CDS.2423.

Genes: ERR1022412.contigs.RAST.CDS.1646, ERR1022412.contigs.RAST.CDS.2423

Subsystem: Nucleotide salvage pathway